A KEGG organism pathway
Organism: Blochmannia endosymbiont of Colobopsis nipponica (Prokaryotes > Bacteria > Enterobacteria > Blochmanniella)
Derived from the reference map by orthology, which does not show that the pathway is active here.

Reaction sequence 1 (genes listed for only part of it)
1) Pyruvate => (R)-2-Methylmalate. Reaction R07399. No gene is listed for this step.
2) (R)-2-Methylmalate <=> 2-Methylmaleate. (R)-2-Methylmalate <=> 2-Methylmaleate + H2O (R03896, EC 4.2.1.35). Catalysed by 3-isopropylmalate/(R)-2-methylmalate dehydratase large subunit: leuC (GN160_01550); 3-isopropylmalate/(R)-2-methylmalate dehydratase small subunit: leuD (GN160_01545).
3) 2-Methylmaleate <=> D-erythro-3-Methylmalate. 2-Methylmaleate + H2O <=> D-erythro-3-Methylmalate (R03898, EC 4.2.1.35). Catalysed by 3-isopropylmalate/(R)-2-methylmalate dehydratase large subunit: leuC; 3-isopropylmalate/(R)-2-methylmalate dehydratase small subunit: leuD.
4) D-erythro-3-Methylmalate <=> 2-Oxobutanoate. 2-Oxobutanoate + CO2 + NADH + H+ <=> D-erythro-3-Methylmalate + NAD+ (R00994, EC 1.1.1.85). Catalysed by 3-isopropylmalate dehydrogenase: leuB (GN160_01555).

Further reactions
* Pyruvate => (S)-2-Acetolactate. (S)-2-Acetolactate + CO2 <=> 2 Pyruvate (R00226, EC 2.2.1.6). Catalysed by acetolactate synthase I/II/III large subunit: GN160_02445; acetolactate synthase II small subunit: ilvM (GN160_02450).
* Itaconate <=> Itaconyl-CoA. ATP + Itaconate + CoA <=> ADP + Orthophosphate + Itaconyl-CoA (R02404, EC 6.2.1.5). Catalysed by succinyl-CoA synthetase alpha subunit: sucD (GN160_00560); succinyl-CoA synthetase beta subunit: sucC (GN160_00565).

This pathway is C5-Branched dibasic acid metabolism - Blochmannia endosymbiont of Colobopsis nipponica.
KEGG pathway bec00660
Class: Metabolism > Carbohydrate metabolism
